One subsystem of 16bestgem Fucus serratus MALE, a genome-scale metabolic model of Fucus serratus: 4 reactions and 28 genes.

1. Guanosine 5'-monophosphate phosphohydrolase
   GMP + H2O -> guanosine + phosphate  (cytosol)
   Genes: (F_serratus_M_contig2121_6568_1 and F_serratus_M_contig4614_13970_1) or (F_serratus_M_contig88_20169_1) or (F_serratus_M_contig410_12686_1) or (F_serratus_M_contig1211_1665_1) or (F_serratus_M_contig310_10059_1) or (F_serratus_M_contig11_919_1) or (F_serratus_M_contig5798_16229_1 and F_serratus_M_contig1073_706_1) or (F_serratus_M_contig679_17800_1) or (F_serratus_M_contig1257_1924_1) or (F_serratus_M_contig2121_6569_1) or (F_serratus_M_contig207_6342_1 and F_serratus_M_contig579_16213_1) or (F_serratus_M_contig5315_15394_1)

2. guanosine hydrolase
   guanosine + H2O -> guanine + D-ribofuranose  (cytosol)
   Genes: (F_serratus_M_contig84_19774_1) or (F_serratus_M_contig204_6206_1) or (F_serratus_M_contig408_12612_1)

3. Guanine aminohydrolase
   H+ + H2O + guanine -> ammonium + xanthine  (cytosol)
   Genes: (F_serratus_M_contig81_19494_1) or (F_serratus_M_contig1109_1023_1) or (F_serratus_M_contig1442_3152_1)

4. xanthine:NAD+ oxidoreductase
   xanthine + NAD+ + H2O <-> urate + NADH + H+  (cytosol)
   Genes: (F_serratus_M_contig609_16799_1 and F_serratus_M_contig609_16796_1) or (F_serratus_M_contig468_14078_1) or (F_serratus_M_contig609_16799_1) or (F_serratus_M_contig609_16796_1) or (F_serratus_M_contig609_16798_1 and F_serratus_M_contig4709_14156_1) or (F_serratus_M_contig103_341_1 and F_serratus_M_contig4418_13468_1)

Subsystem: guanosine nucleotides degradation II